Phosphatidylinositol signaling system - Sander lucioperca (pikeperch)
KEGG pathway sluc04070
Organism: Sander lucioperca (pikeperch) (Eukaryotes > Animals > Fishes > other Teleostei)
Derived from the reference map by orthology, which does not show that the pathway is active here.
Class: Environmental Information Processing > Signal transduction

Reactions:
  1D-myo-Inositol 3-phosphate => myo-Inositol. 1D-myo-Inositol 3-phosphate + H2O <=> myo-Inositol + Orthophosphate (R01187, EC 3.1.3.25). Catalysed by myo-inositol-1(or 4)-monophosphatase: 116048596, 116048597, 116064109, 118495948.
  myo-Inositol + CDP-diacylglycerol => 1-Phosphatidyl-D-myo-inositol. CDP-diacylglycerol + myo-Inositol <=> CMP + 1-Phosphatidyl-D-myo-inositol (R01802, EC 2.7.8.11). Catalysed by CDP-diacylglycerol--inositol 3-phosphatidyltransferase: cdipt (116060863).
  1-Phosphatidyl-D-myo-inositol => 1,2-Diacyl-sn-glycerol + Inositol 1-phosphate. 1-Phosphatidyl-D-myo-inositol + H2O <=> Inositol 1-phosphate + 1,2-Diacyl-sn-glycerol (R03332, EC 3.1.4.11). Catalysed by phosphatidylinositol phospholipase C, gamma-1: 116038103, plcg1 (116062265); phosphatidylinositol phospholipase C, delta: 116036882, plcd1a (116037882), 116053544, plcd1b (116055053), 116061889, plcd3a (116063899), 116067518; phosphatidylinositol phospholipase C, beta: plcb2 (116035628), plcb3 (116039890), plcb1l (116041939), 116057948, 116061747; phosphatidylinositol phospholipase C, gamma-2: plcg2 (116040257); phosphatidylinositol phospholipase C, epsilon: plce1 (116061354); phosphatidylinositol phospholipase C, zeta: 116038420.
  Inositol 1-phosphate => myo-Inositol. Inositol 1-phosphate + H2O <=> myo-Inositol + Orthophosphate (R01185, EC 3.1.3.25). Catalysed by myo-inositol-1(or 4)-monophosphatase: 116048596, 116048597, 116064109, 118495948.
  1,2-Diacyl-sn-glycerol => Phosphatidate. ATP + 1,2-Diacyl-sn-glycerol <=> ADP + Phosphatidate (R02240, EC 2.7.1.107). Catalysed by diacylglycerol kinase (ATP): dgkb (116036083), dgke (116039608), dgkaa (116043554), dgkh (116047131), dgkza (116051781), dgkg (116053036), si:dkey-172j4.3 (116053166), 116058051, 116058411, dgki (116060045), 116062567, dgkab (116066569).
  Phosphatidate => CDP-diacylglycerol. CTP + Phosphatidate <=> Diphosphate + CDP-diacylglycerol (R01799, EC 2.7.7.41). Catalysed by phosphatidate cytidylyltransferase: cds2 (116050498), cds1 (116053963).
  1-Phosphatidyl-D-myo-inositol => 1-Phosphatidyl-1D-myo-inositol 4-phosphate. ATP + 1-Phosphatidyl-D-myo-inositol <=> ADP + 1-Phosphatidyl-1D-myo-inositol 4-phosphate (R03361, EC 2.7.1.67). Catalysed by phosphatidylinositol 4-kinase A: pi4kaa (116051012), pi4kab (116054241); phosphatidylinositol 4-kinase type 2: pi4k2a (116042942), pi4k2b (116045740); phosphatidylinositol 4-kinase B: pi4kb (116058022), 116064685.
  1-Phosphatidyl-1D-myo-inositol 4-phosphate => 1-Phosphatidyl-D-myo-inositol 4,5-bisphosphate. ATP + 1-Phosphatidyl-1D-myo-inositol 4-phosphate <=> ADP + 1-Phosphatidyl-D-myo-inositol 4,5-bisphosphate (R03469, EC 2.7.1.68). Catalysed by 1-phosphatidylinositol-4-phosphate 5-kinase: pip5k1ba (116034728), 116037298, 116047502, 116049525, pip5k1bb (116056706), pip5k1ca (116063377).
  1-Phosphatidyl-D-myo-inositol 4,5-bisphosphate => D-myo-Inositol 1,4,5-trisphosphate + 1,2-Diacyl-sn-glycerol. 1-Phosphatidyl-D-myo-inositol 4,5-bisphosphate + H2O <=> D-myo-Inositol 1,4,5-trisphosphate + 1,2-Diacyl-sn-glycerol (R03435, EC 3.1.4.11). Catalysed by phosphatidylinositol phospholipase C, gamma-1: 116038103, plcg1; phosphatidylinositol phospholipase C, delta: 116036882, plcd1a, 116053544, plcd1b, 116061889, plcd3a, 116067518; phosphatidylinositol phospholipase C, beta: plcb2, plcb3, plcb1l, 116057948, 116061747; phosphatidylinositol phospholipase C, gamma-2: plcg2; phosphatidylinositol phospholipase C, epsilon: plce1; phosphatidylinositol phospholipase C, zeta: 116038420.
  D-myo-Inositol 1,4,5-trisphosphate => 1D-myo-Inositol 1,4-bisphosphate. D-myo-Inositol 1,4,5-trisphosphate + H2O <=> 1D-myo-Inositol 1,4-bisphosphate + Orthophosphate (R03394, EC 3.1.3.56). Catalysed by inositol polyphosphate 5-phosphatase INPP5A: inpp5a (116039332), inpp5l (116053898).
  1D-myo-Inositol 1,4-bisphosphate => myo-Inositol 4-phosphate. 1D-myo-Inositol 1,3,4-trisphosphate + H2O <=> D-myo-Inositol 3,4-bisphosphate + Orthophosphate (R03427, EC 3.1.3.57). Catalysed by inositol polyphosphate 1-phosphatase: inpp1 (116066658).
  myo-Inositol 4-phosphate => myo-Inositol. myo-Inositol 4-phosphate + H2O <=> myo-Inositol + Orthophosphate (R01186, EC 3.1.3.25). Catalysed by myo-inositol-1(or 4)-monophosphatase: 116048596, 116048597, 116064109, 118495948.
  D-myo-Inositol 1,4,5-trisphosphate => 1D-myo-Inositol 1,3,4,5-tetrakisphosphate. ATP + D-myo-Inositol 1,4,5-trisphosphate <=> ADP + 1D-myo-Inositol 1,3,4,5-tetrakisphosphate (R03433, EC 2.7.1.127). Catalysed by 1D-myo-inositol-triphosphate 3-kinase: itpka (116035461), itpkcb (116047693), si:ch73-22a13.3 (116052394), itpkca (116064706), itpkb (116066403).
  1D-myo-Inositol 1,3,4,5-tetrakisphosphate => 1D-myo-Inositol 1,3,4-trisphosphate. 1D-myo-Inositol 1,3,4,5-tetrakisphosphate + H2O <=> 1D-myo-Inositol 1,3,4-trisphosphate + Orthophosphate (R03430, EC 3.1.3.56). Catalysed by inositol polyphosphate 5-phosphatase INPP5A: inpp5a, inpp5l.
  1D-myo-Inositol 1,3,4-trisphosphate => D-myo-Inositol 3,4-bisphosphate. 1D-myo-Inositol 1,4-bisphosphate + H2O <=> myo-Inositol 4-phosphate + Orthophosphate (R03393, EC 3.1.3.57). Catalysed by inositol polyphosphate 1-phosphatase: inpp1.
  1D-myo-Inositol 1,3,4-trisphosphate => 1D-myo-Inositol 1,3,4,6-tetrakisphosphate. ATP + 1D-myo-Inositol 1,3,4-trisphosphate <=> ADP + 1D-myo-Inositol 1,3,4,6-tetrakisphosphate (R03429, EC 2.7.1.159). Catalysed by inositol-1,3,4-trisphosphate 5/6-kinase / inositol-tetrakisphosphate 1-kinase: itpk1b (116035499), 116038963.
  1D-myo-Inositol 1,3,4,6-tetrakisphosphate => 1D-myo-Inositol 1,3,4,5,6-pentakisphosphate. ATP + 1D-myo-Inositol 1,3,4,6-tetrakisphosphate <=> ADP + 1D-myo-Inositol 1,3,4,5,6-pentakisphosphate (R03478, EC 2.7.1.140). Catalysed by inositol-polyphosphate multikinase: ipmkb (116067490).
  1D-myo-Inositol 1,3,4,5,6-pentakisphosphate => Phytic acid. Phytic acid + ADP <=> 1D-myo-Inositol 1,3,4,5,6-pentakisphosphate + ATP (R05202, EC 2.7.1.158). Catalysed by inositol-pentakisphosphate 2-kinase: ippk (116047809).
  Phytic acid => 1-Diphosinositol pentakisphosphate. ATP + Phytic acid <=> ADP + 1-Diphosinositol pentakisphosphate (R05799, EC 2.7.4.24). Catalysed by inositol-hexakisphosphate/diphosphoinositol-pentakisphosphate 1-kinase: ppip5k1b (116060309), ppip5k1a (116067269).
  1-Diphosinositol pentakisphosphate => 1D-myo-Inositol 1,5-bis(diphosphate) 2,3,4,6-tetrakisphosphate. ATP + 1-Diphosinositol pentakisphosphate <=> ADP + 1D-myo-Inositol 1,5-bis(diphosphate) 2,3,4,6-tetrakisphosphate (R10548, EC 2.7.4.21). Catalysed by inositol-hexakisphosphate 5-kinase: 116035436, ip6k2b (116041531), ip6k1 (116051126).
  Phytic acid => 5-PP-InsP5. ATP + Phytic acid <=> ADP + 5-PP-InsP5 (R09087, EC 2.7.4.21). Catalysed by inositol-hexakisphosphate 5-kinase: 116035436, ip6k2b, ip6k1.
  5-PP-InsP5 => 1D-myo-Inositol 1,5-bis(diphosphate) 2,3,4,6-tetrakisphosphate. ATP + 5-PP-InsP5 <=> ADP + 1D-myo-Inositol 1,5-bis(diphosphate) 2,3,4,6-tetrakisphosphate (R08964, EC 2.7.4.24). Catalysed by inositol-hexakisphosphate/diphosphoinositol-pentakisphosphate 1-kinase: ppip5k1b, ppip5k1a.
  1D-myo-Inositol 1,3,4-trisphosphate => D-myo-Inositol 1,3-bisphosphate. 1D-myo-Inositol 1,3,4-trisphosphate + H2O <=> D-myo-Inositol 1,3-bisphosphate + Orthophosphate (R10950, EC 3.1.3.66). Catalysed by inositol polyphosphate-4-phosphatase: inpp4b (116034382), 116044431, inpp4aa (116046088).
  D-myo-Inositol 1,3-bisphosphate => Inositol 1-phosphate. D-myo-Inositol 1,3-bisphosphate + H2O <=> Inositol 1-phosphate + Orthophosphate (R03330, EC 3.1.3.64). Catalysed by myotubularin: mtm1 (116043962).
  1D-myo-Inositol 1,3,4,5-tetrakisphosphate => 1D-myo-Inositol 1,3,4,5,6-pentakisphosphate. ATP + 1D-myo-Inositol 1,3,4,5-tetrakisphosphate <=> ADP + 1D-myo-Inositol 1,3,4,5,6-pentakisphosphate (R10953, EC 2.7.1.151). Catalysed by inositol-polyphosphate multikinase: ipmkb.
  D-myo-Inositol 1,4,5-trisphosphate => 1D-myo-Inositol 1,4,5,6-tetrakisphosphate. ATP + D-myo-Inositol 1,4,5-trisphosphate <=> ADP + 1D-myo-Inositol 1,4,5,6-tetrakisphosphate (R05800, EC 2.7.1.151). Catalysed by inositol-polyphosphate multikinase: ipmkb.
  1D-myo-Inositol 1,4,5,6-tetrakisphosphate => 1D-myo-Inositol 1,3,4,5,6-pentakisphosphate. ATP + 1D-myo-Inositol 1,4,5,6-tetrakisphosphate <=> ADP + 1D-myo-Inositol 1,3,4,5,6-pentakisphosphate (R05801, EC 2.7.1.151). Catalysed by inositol-polyphosphate multikinase: ipmkb.
  1-Phosphatidyl-D-myo-inositol 4,5-bisphosphate => 1-Phosphatidyl-1D-myo-inositol 4-phosphate. 1-Phosphatidyl-D-myo-inositol 4,5-bisphosphate + H2O <=> 1-Phosphatidyl-1D-myo-inositol 4-phosphate + Orthophosphate (R04404, EC 3.1.3.36). Catalysed by inositol polyphosphate 5-phosphatase INPP5B/F: inpp5b (116043066), ocrl (116052516); inositol polyphosphate 5-phosphatase INPP5E: inpp5e (116054322); synaptojanin: synj1 (116037113).
  1-Phosphatidyl-1D-myo-inositol 4-phosphate => 1-Phosphatidyl-1D-myo-inositol 3,4-bisphosphate. ATP + 1-Phosphatidyl-1D-myo-inositol 4-phosphate <=> ADP + 1-Phosphatidyl-1D-myo-inositol 3,4-bisphosphate (R05795, EC 2.7.1.154). Catalysed by phosphatidylinositol-4-phosphate 3-kinase: pik3c2g (116038419), pik3c2a (116046816), pik3c2b (116061840); phosphoinositide-3-kinase regulatory subunit alpha/beta/delta: pik3r2 (116037246), 116045807, 116053059, 116056635, pik3r3b (116056995), pik3r1 (116062801).
  1-Phosphatidyl-1D-myo-inositol 3,4-bisphosphate => 1-Phosphatidyl-1D-myo-inositol 3-phosphate. D-myo-Inositol 3,4-bisphosphate + H2O <=> 1D-myo-Inositol 3-phosphate + Orthophosphate (R04372, EC 3.1.3.66). Catalysed by inositol polyphosphate-4-phosphatase: inpp4b, 116044431, inpp4aa.
  1-Phosphatidyl-1D-myo-inositol 3-phosphate => 1-Phosphatidyl-D-myo-inositol. 1-Phosphatidyl-1D-myo-inositol 3-phosphate + H2O <=> 1-Phosphatidyl-D-myo-inositol + Orthophosphate (R03363, EC 3.1.3.64, 3.1.3.67). Catalysed by myotubularin: mtm1; phosphatidylinositol-3,4,5-trisphosphate 3-phosphatase and dual-specificity protein phosphatase PTEN: 116055194, ptenb (116059244).
  1-Phosphatidyl-D-myo-inositol => 1-Phosphatidyl-1D-myo-inositol 3-phosphate. ATP + 1-Phosphatidyl-D-myo-inositol <=> ADP + 1-Phosphatidyl-1D-myo-inositol 3-phosphate (R03362, EC 2.7.1.137, 2.7.1.154). Catalysed by phosphatidylinositol 3-kinase: pik3c3 (116043323); phosphatidylinositol-4-phosphate 3-kinase: pik3c2g, pik3c2a, pik3c2b; phosphoinositide-3-kinase regulatory subunit alpha/beta/delta: pik3r2, 116045807, 116053059, 116056635, pik3r3b, pik3r1.
  1-Phosphatidyl-1D-myo-inositol 3-phosphate => 1-Phosphatidyl-1D-myo-inositol 3,5-bisphosphate. ATP + 1-Phosphatidyl-1D-myo-inositol 3-phosphate <=> ADP + 1-Phosphatidyl-1D-myo-inositol 3,5-bisphosphate (R05802, EC 2.7.1.150). Catalysed by 1-phosphatidylinositol-3-phosphate 5-kinase: pikfyve (116049425).
  1-Phosphatidyl-1D-myo-inositol 3,5-bisphosphate => 1-Phosphatidyl-1D-myo-inositol 5-phosphate. 1-Phosphatidyl-1D-myo-inositol 3,5-bisphosphate + H2O <=> 1-Phosphatidyl-1D-myo-inositol 5-phosphate + Orthophosphate (R10928, EC 3.1.3.95). Catalysed by myotubularin: mtm1; myotubularin-related protein 1/2: mtmr1a (116043936), mtmr2 (116064840); myotubularin-related protein 3/4: mtmr3 (116051666), mtmr4 (116058132); myotubularin-related protein 6/7/8: mtmr7a (116036527), mtmr6 (116051081), mtmr7b (116059818); myotubularin-related protein 14: mtmr14 (116059778).
  1-Phosphatidyl-1D-myo-inositol 5-phosphate => 1-Phosphatidyl-D-myo-inositol 4,5-bisphosphate. ATP + 1-Phosphatidyl-1D-myo-inositol 5-phosphate <=> ADP + 1-Phosphatidyl-D-myo-inositol 4,5-bisphosphate (R05803, EC 2.7.1.149). Catalysed by 1-phosphatidylinositol-5-phosphate 4-kinase: pip4k2aa (116037890), 116039573, pip4k2ca (116059593), 116066176.
  1-Phosphatidyl-D-myo-inositol 4,5-bisphosphate => Phosphatidylinositol-3,4,5-trisphosphate. ATP + 1-Phosphatidyl-D-myo-inositol 4,5-bisphosphate <=> ADP + Phosphatidylinositol-3,4,5-trisphosphate (R04545, EC 2.7.1.153). Catalysed by phosphatidylinositol-4,5-bisphosphate 3-kinase catalytic subunit alpha/beta/delta: 116038100, pik3cb (116038947), pik3cd (116040928), 116046126, zgc:158659 (116067149); phosphoinositide-3-kinase regulatory subunit alpha/beta/delta: pik3r2, 116045807, 116053059, 116056635, pik3r3b, pik3r1.
  Phosphatidylinositol-3,4,5-trisphosphate => 1-Phosphatidyl-D-myo-inositol 4,5-bisphosphate. Phosphatidylinositol-3,4,5-trisphosphate + H2O <=> 1-Phosphatidyl-D-myo-inositol 4,5-bisphosphate + Orthophosphate (R04513, EC 3.1.3.67). Catalysed by phosphatidylinositol-3,4,5-trisphosphate 3-phosphatase and dual-specificity protein phosphatase PTEN: 116055194, ptenb.
  1-Phosphatidyl-D-myo-inositol 4,5-bisphosphate => 1-Phosphatidyl-1D-myo-inositol 5-phosphate. 1-Phosphatidyl-D-myo-inositol 4,5-bisphosphate + H2O <=> 1-Phosphatidyl-1D-myo-inositol 5-phosphate + Orthophosphate (R08981, EC 3.1.3.78). Catalysed by phosphatidylinositol-4,5-bisphosphate 4-phosphatase: pip4p1a (116040589), pip4p2 (116047453), 116053086.
  Phosphatidylinositol-3,4,5-trisphosphate => 1-Phosphatidyl-1D-myo-inositol 3,4-bisphosphate. Phosphatidylinositol-3,4,5-trisphosphate + H2O <=> 1-Phosphatidyl-1D-myo-inositol 3,4-bisphosphate + Orthophosphate (R09827, EC 3.1.3.36, 3.1.3.86). Catalysed by inositol polyphosphate 5-phosphatase INPP5B/F: inpp5b, ocrl; phosphatidylinositol-3,4,5-trisphosphate 5-phosphatase 1: inpp5d (116058997); phosphatidylinositol-3,4,5-trisphosphate 5-phosphatase 2: inppl1a (116045583), inppl1b (116052336); inositol polyphosphate 5-phosphatase INPP5E: inpp5e; synaptojanin: synj1.
  1-Phosphatidyl-1D-myo-inositol 3,4-bisphosphate => 1-Phosphatidyl-1D-myo-inositol 4-phosphate. 1-Phosphatidyl-1D-myo-inositol 3,4-bisphosphate + H2O <=> 1-Phosphatidyl-1D-myo-inositol 4-phosphate + Orthophosphate (R06875, EC 3.1.3.64). Catalysed by myotubularin: mtm1.
  1-Phosphatidyl-1D-myo-inositol 4-phosphate => 1,2-Diacyl-sn-glycerol + 1D-myo-Inositol 1,4-bisphosphate. 1-Phosphatidyl-1D-myo-inositol 4-phosphate + H2O <=> 1D-myo-Inositol 1,4-bisphosphate + 1,2-Diacyl-sn-glycerol (R10952, EC 3.1.4.11). Catalysed by phosphatidylinositol phospholipase C, gamma-1: 116038103, plcg1; phosphatidylinositol phospholipase C, delta: 116036882, plcd1a, 116053544, plcd1b, 116061889, plcd3a, 116067518; phosphatidylinositol phospholipase C, beta: plcb2, plcb3, plcb1l, 116057948, 116061747; phosphatidylinositol phospholipase C, gamma-2: plcg2; phosphatidylinositol phospholipase C, epsilon: plce1; phosphatidylinositol phospholipase C, zeta: 116038420.
  1-Phosphatidyl-1D-myo-inositol 4-phosphate => 1-Phosphatidyl-D-myo-inositol. 1-Phosphatidyl-1D-myo-inositol 4-phosphate + H2O <=> 1-Phosphatidyl-D-myo-inositol + Orthophosphate (R11680, EC 3.1.3.-). Catalysed by phosphatidylinositol 4-phosphatase: sacm1la (116035704), 116066637; phosphatidylinositol 4-phosphatase: inpp5f (116039376).
  1-Phosphatidyl-D-myo-inositol => 1-Phosphatidyl-1D-myo-inositol 5-phosphate. ATP + 1-Phosphatidyl-D-myo-inositol <=> ADP + 1-Phosphatidyl-1D-myo-inositol 5-phosphate (R10951, EC 2.7.1.150). Catalysed by 1-phosphatidylinositol-3-phosphate 5-kinase: pikfyve.

Other genes on the map:
  calm2a (116039356): calmodulin 2a (phosphorylase kinase, delta) [K02183]
  116041941: calmodulin-1 [K02183]
  calml4a (116043391): calmodulin-like protein 4a [K02183]
  calm3a (116047728): calmodulin 3a (phosphorylase kinase, delta) [K02183]
  116051273: calglandulin isoform X1 [K02183]
  calml4b (116054921): calmodulin-like protein 4 [K02183]
  calm1a (116065705): calmodulin-1a [K02183]
  prkcaa (116043004): protein kinase C, alpha, a isoform X1 [K02677; EC 2.7.11.13]
  prkcab (116059398): protein kinase C alpha type isoform X1 [K02677; EC 2.7.11.13]
  itpr1b (116036270): inositol 1,4,5-triphosphate receptor type 1 [K04958]
  116065778: inositol 1,4,5-triphosphate receptor type 1 [K04958]
  itpr2 (116062267): inositol 1,4,5-triphosphate receptor type 2 [K04959]
  itpr3 (116063113): inositol 1,4,5-triphosphate receptor type 3 [K04960]
  bpnt2 (116041555): Golgi-resident PAP phosphatase [K15759; EC 3.1.3.7]
  116057228: protein kinase C beta type-like isoform X1 [K19662; EC 2.7.11.13]
  116065376: protein kinase C beta type isoform X1 [K19662; EC 2.7.11.13]
  prkcg (116049652): protein kinase C gamma type isoform X1 [K19663; EC 2.7.11.13]
